Organism: Ziziphus jujuba
Source: PlantRegMap
Method: promoter motif matches that lie in conserved elements or pass the FunTFBS conservation filter

Targets with a functional binding site (FunTFBS) (16):
LOC107405028 LOC107411109 LOC107415231 LOC107418218 LOC107418994 LOC107419876 LOC107423531 LOC107424888 LOC107426206 LOC107428837 LOC107429863 LOC107430173 LOC107432941 LOC107433345 LOC107433623 LOC107434739

Targets with a motif in a conserved element (60):
LOC107403349, LOC107403899, LOC107403926, LOC107404098, LOC107404173, LOC107404248, LOC107405125, LOC107405410, LOC107405515, LOC107406038, LOC107406693, LOC107411160, LOC107412533, LOC107414228, LOC107415098, LOC107415347, LOC107415611, LOC107415796, LOC107415852, LOC107415954, LOC107417013, LOC107417055, LOC107418131, LOC107418190, LOC107418529,
LOC107418631, LOC107418747, LOC107418903, LOC107419217, LOC107419324, LOC107420853, LOC107421669, LOC107422093, LOC107422100, LOC107422165, LOC107422953, LOC107423923, LOC107424487, LOC107424989, LOC107425064, LOC107425122, LOC107426114, LOC107426149, LOC107427284, LOC107427919, LOC107429636, LOC107430032, LOC107430171, LOC107430182, LOC107430240,
LOC107430610, LOC107430655, LOC107431204, LOC107431411, LOC107432098, LOC107432292, LOC107432485, LOC107432777, LOC107435267, LOC107435680

Regulon: LOC107425944 targets
Product: probable WRKY transcription factor 21
